GMP biosynthesis via salvage pathway in Rhodobacter viridis

Class: Purine metabolism. Proteins placed by automatic annotation (unreviewed entries).

Sub-pathway: GMP from guanine
Step 1 of 1: hypoxanthine phosphoribosyltransferase (EC 2.4.2.8); xanthine phosphoribosyltransferase (EC 2.4.2.22). Genes: gpt (C8J30_10198, A0A318U2M2)
  IMP + diphosphate = hypoxanthine + 5-phospho-alpha-D-ribose 1-diphosphate [RHEA:17973]
  GMP + diphosphate = guanine + 5-phospho-alpha-D-ribose 1-diphosphate [RHEA:25424]
  XMP + diphosphate = xanthine + 5-phospho-alpha-D-ribose 1-diphosphate [RHEA:10800]
